Glycolysis / Gluconeogenesis - Corvus cornix (hooded crow)
KEGG pathway ccw00010
Organism: Corvus cornix (hooded crow) (Eukaryotes > Animals > Birds > Passeriformes)
Derived from the reference map by orthology, which does not show that the pathway is active here.
Class: Metabolism > Carbohydrate metabolism

Glycolysis (Embden-Meyerhof pathway), glucose => pyruvate (module M00001, complete in this genome):
(1) alpha-D-Glucose => alpha-D-Glucose 6-phosphate. ATP + alpha-D-Glucose <=> ADP + alpha-D-Glucose 6-phosphate (R01786, EC 2.7.1.1, 2.7.1.2). Catalysed by hexokinase: HK1 (104690144), 104690146, HK3 (104689523), 104683168; glucokinase: GCK (104683184). Alternatively: alpha-D-Glucose + ADP <=> alpha-D-Glucose 6-phosphate + AMP (R09085, EC 2.7.1.147). Catalysed by ADP-dependent glucokinase: ADPGK (104697511).
(2) alpha-D-Glucose 6-phosphate <=> D-Fructose 6-phosphate (R13199, EC 5.3.1.9). Catalysed by glucose-6-phosphate isomerase: GPI (104687530).
(3) D-Fructose 6-phosphate => D-Fructose 1,6-bisphosphate. ATP + D-Fructose 6-phosphate <=> ADP + D-Fructose 1,6-bisphosphate (R00756, EC 2.7.1.11). Catalysed by 6-phosphofructokinase 1: PFKP (104686451), PFKL (104696736).
(4) D-Fructose 1,6-bisphosphate <=> Glycerone phosphate + D-Glyceraldehyde 3-phosphate (R01068, EC 4.1.2.13). Catalysed by fructose-bisphosphate aldolase, class I: ALDOB (104698001), ALDOC (104691059).
(5) Glycerone phosphate <=> D-Glyceraldehyde 3-phosphate. D-Glyceraldehyde 3-phosphate <=> Glycerone phosphate (R01015, EC 5.3.1.1). Catalysed by triosephosphate isomerase (TIM): TPI1 (104687129).
(6) D-Glyceraldehyde 3-phosphate <=> 3-Phospho-D-glyceroyl phosphate. D-Glyceraldehyde 3-phosphate + Orthophosphate + NAD+ <=> 3-Phospho-D-glyceroyl phosphate + NADH + H+ (R01061, EC 1.2.1.12). Catalysed by glyceraldehyde 3-phosphate dehydrogenase (phosphorylating): GAPDH (104687218).
(7) 3-Phospho-D-glyceroyl phosphate <=> 3-Phospho-D-glycerate. ATP + 3-Phospho-D-glycerate <=> ADP + 3-Phospho-D-glyceroyl phosphate (R01512, EC 2.7.2.3). Catalysed by phosphoglycerate kinase: PGK1 (104691621).
(8) 3-Phospho-D-glycerate <=> 2-Phospho-D-glycerate. 2-Phospho-D-glycerate <=> 3-Phospho-D-glycerate (R01518, EC 5.4.2.11). Catalysed by 2,3-bisphosphoglycerate-dependent phosphoglycerate mutase: PGAM1 (104697898); bisphosphoglycerate/phosphoglycerate mutase: BPGM (104692259).
(9) 2-Phospho-D-glycerate <=> Phosphoenolpyruvate. 2-Phospho-D-glycerate <=> Phosphoenolpyruvate + H2O (R00658, EC 4.2.1.11). Catalysed by enolase 1/2/3: ENO2 (104687131), ENO1 (104693328); enolase 4: ENO4 (104697863).
(10) Phosphoenolpyruvate => Pyruvate. ATP + Pyruvate <=> ADP + Phosphoenolpyruvate (R00200, EC 2.7.1.40). Catalysed by pyruvate kinase: PKM (104697507).

Gluconeogenesis, oxaloacetate => fructose-6P (module M00003, complete in this genome):
(1) Oxaloacetate => Phosphoenolpyruvate. GTP + Oxaloacetate <=> GDP + Phosphoenolpyruvate + CO2 (R00431, EC 4.1.1.32). Catalysed by phosphoenolpyruvate carboxykinase (GTP): PCK1 (104687617). Alternatively: ITP + Oxaloacetate <=> IDP + Phosphoenolpyruvate + CO2 (R00726, EC 4.1.1.32). Catalysed by phosphoenolpyruvate carboxykinase (GTP): PCK1.
(2) Phosphoenolpyruvate <=> 2-Phospho-D-glycerate. Reaction R00658 (ENO2, ENO1, ENO4), as in step 9 of module M00001.
(3) 2-Phospho-D-glycerate <=> 3-Phospho-D-glycerate. Reaction R01518 (PGAM1, BPGM), as in step 8 of module M00001.
(4) 3-Phospho-D-glycerate <=> 3-Phospho-D-glyceroyl phosphate. Reaction R01512 (PGK1), as in step 7 of module M00001.
(5) 3-Phospho-D-glyceroyl phosphate <=> D-Glyceraldehyde 3-phosphate. Reaction R01061 (GAPDH), as in step 6 of module M00001.
(6) D-Glyceraldehyde 3-phosphate <=> Glycerone phosphate. Reaction R01015 (TPI1), as in step 5 of module M00001.
(7) Glycerone phosphate + D-Glyceraldehyde 3-phosphate <=> D-Fructose 1,6-bisphosphate. Reaction R01068 (ALDOB, ALDOC), as in step 4 of module M00001.
(8) D-Fructose 1,6-bisphosphate => D-Fructose 6-phosphate. D-Fructose 1,6-bisphosphate + H2O <=> D-Fructose 6-phosphate + Orthophosphate (R00762, EC 3.1.3.11). Catalysed by fructose-1,6-bisphosphatase I: 104692010, 104692011.

Pyruvate oxidation, pyruvate => acetyl-CoA (module M00307, complete in this genome):
(1) Pyruvate + Thiamin diphosphate => 2-(alpha-Hydroxyethyl)thiamine diphosphate. Pyruvate + Thiamin diphosphate <=> 2-(alpha-Hydroxyethyl)thiamine diphosphate + CO2 (R00014, EC 1.2.4.1). Catalysed by pyruvate dehydrogenase E1 component subunit alpha: PDHA1 (104686339); pyruvate dehydrogenase E1 component subunit beta: PDHB (104683499).
(2) 2-(alpha-Hydroxyethyl)thiamine diphosphate + Enzyme N6-(lipoyl)lysine <=> [Dihydrolipoyllysine-residue acetyltransferase] S-acetyldihydrolipoyllysine + Thiamin diphosphate (R03270, EC 1.2.4.1). Catalysed by pyruvate dehydrogenase E1 component subunit alpha: PDHA1; pyruvate dehydrogenase E1 component subunit beta: PDHB.
(3) [Dihydrolipoyllysine-residue acetyltransferase] S-acetyldihydrolipoyllysine <=> Acetyl-CoA + Enzyme N6-(dihydrolipoyl)lysine. Acetyl-CoA + Enzyme N6-(dihydrolipoyl)lysine <=> CoA + [Dihydrolipoyllysine-residue acetyltransferase] S-acetyldihydrolipoyllysine (R02569, EC 2.3.1.12). Catalysed by pyruvate dehydrogenase E2 component (dihydrolipoyllysine-residue acetyltransferase): DLAT (104692183).
  Alternative to steps 1-3: Pyruvate => Acetyl-CoA. Pyruvate + CoA + NAD+ <=> Acetyl-CoA + CO2 + NADH + H+ (R00209, EC 1.2.1.104). Catalysed by pyruvate dehydrogenase E1 component subunit alpha: PDHA1; pyruvate dehydrogenase E1 component subunit beta: PDHB; dihydrolipoyl dehydrogenase: DLD (104686918); pyruvate dehydrogenase E2 component (dihydrolipoyllysine-residue acetyltransferase): DLAT.
(4) Enzyme N6-(dihydrolipoyl)lysine <=> Enzyme N6-(lipoyl)lysine. Enzyme N6-(dihydrolipoyl)lysine + NAD+ <=> Enzyme N6-(lipoyl)lysine + NADH + H+ (R07618, EC 1.8.1.4). Catalysed by dihydrolipoyl dehydrogenase: DLD.

Further reactions:
  alpha-D-Glucose <=> beta-D-Glucose (R01602, EC 5.1.3.3). Catalysed by aldose 1-epimerase: GALM (104696637).
  beta-D-Glucose => beta-D-Glucose 6-phosphate. ATP + beta-D-Glucose <=> ADP + beta-D-Glucose 6-phosphate (R01600, EC 2.7.1.1, 2.7.1.2). Catalysed by hexokinase: HK1, 104690146, HK3, 104683168; glucokinase: GCK.
  beta-D-Glucose <=> beta-D-Glucose 6-phosphate. beta-D-Glucose + ADP <=> beta-D-Glucose 6-phosphate + AMP (R09086, EC 2.7.1.147). Catalysed by ADP-dependent glucokinase: ADPGK.
  alpha-D-Glucose 6-phosphate => alpha-D-Glucose. alpha-D-Glucose 6-phosphate + H2O <=> alpha-D-Glucose + Orthophosphate (R01788, EC 3.1.3.9). Catalysed by glucose-6-phosphatase: G6PC1 (104697772), G6PC2 (104693903), G6PC3 (120411196).
  alpha-D-Glucose 6-phosphate <=> beta-D-Glucose 6-phosphate (R02739, EC 5.3.1.9). Catalysed by glucose-6-phosphate isomerase: GPI.
  alpha-D-Glucose 6-phosphate <=> beta-D-Fructose 6-phosphate (R02740, EC 5.3.1.9). Catalysed by glucose-6-phosphate isomerase: GPI.
  3-Phospho-D-glyceroyl phosphate <=> 2,3-Bisphospho-D-glycerate (R01662, EC 5.4.2.4). Catalysed by bisphosphoglycerate/phosphoglycerate mutase: BPGM.
  2,3-Bisphospho-D-glycerate <=> 3-Phospho-D-glycerate. 2,3-Bisphospho-D-glycerate + Protein histidine <=> 3-Phospho-D-glycerate + Protein N(tau)-phospho-L-histidine (R01516, EC 5.4.2.11). Catalysed by bisphosphoglycerate/phosphoglycerate mutase: BPGM.
  2,3-Bisphospho-D-glycerate => 2-Phospho-D-glycerate. 2,3-Bisphospho-D-glycerate + H2O <=> 2-Phospho-D-glycerate + Orthophosphate (R09532, EC 3.1.3.80). Catalysed by multiple inositol-polyphosphate phosphatase / 2,3-bisphosphoglycerate 3-phosphatase: MINPP1 (104695103).
  Acetate => Acetyl-CoA. ATP + Acetate + CoA <=> AMP + Diphosphate + Acetyl-CoA (R00235, EC 6.2.1.1). Catalysed by acetyl-CoA synthetase: ACSS2 (104687776), 104685076, ACSS1 (104696657).
  Acetaldehyde <=> Acetate. Acetaldehyde + NAD+ + H2O <=> Acetate + NADH + H+ (R00710, EC 1.2.1.3). Catalysed by aldehyde dehydrogenase (NAD+): ALDH2 (104688675), 104691019, 109145003; aldehyde dehydrogenase family 9 member A1: ALDH9A1 (104695470); aldehyde dehydrogenase family 7 member A1: ALDH7A1 (104690506).
  Acetaldehyde <=> Acetate. Acetaldehyde + NADP+ + H2O <=> Acetate + NADPH + H+ (R00711, EC 1.2.1.5). Catalysed by aldehyde dehydrogenase (NAD(P)+): 104692991, 120409613.
  (S)-Lactate <=> Pyruvate. (S)-Lactate + NAD+ <=> Pyruvate + NADH + H+ (R00703, EC 1.1.1.27). Catalysed by L-lactate dehydrogenase: 104685708, LDHB (104696142).
  Ethanol <=> Acetaldehyde. Ethanol + NADP+ <=> Acetaldehyde + NADPH + H+ (R00746, EC 1.1.1.2). Catalysed by alcohol dehydrogenase (NADP+): AKR1A1 (104695240).
  Ethanol <=> Acetaldehyde. Ethanol + NAD+ <=> Acetaldehyde + NADH + H+ (R00754, EC 1.1.1.1). Catalysed by S-(hydroxymethyl)glutathione dehydrogenase / alcohol dehydrogenase: 104697283; alcohol dehydrogenase 1/7: 104697080, 104697081.
  D-Glucose 1-phosphate <=> alpha-D-Glucose 6-phosphate (R00959, EC 5.4.2.2). Catalysed by phosphoglucomutase: PGM1 (104695138); phosphoglucomutase / phosphopentomutase: PGM2 (104690683).

Other genes on the map:
  PDHX (104688045): pyruvate dehydrogenase protein X component, mitochondrial isoform X2 [K13997]

Modules complete in this genome:
  Glycolysis, core module involving three-carbon compounds (M00002)
  Gluconeogenesis, oxaloacetate => fructose-6P (M00003)
  Glycolysis (Embden-Meyerhof pathway), glucose => pyruvate (M00001)
  Pyruvate oxidation, pyruvate => acetyl-CoA (M00307)
